DNA damage response > nucleotide excision repair (NER) > DNA repair endonuclease (XPG)
Vanilla planifolia, MapMan bin assignment (PLAZA 5.0)

Identifier: 14.6.5
Parent bin: DNA damage response > nucleotide excision repair (NER)

Genes assigned to this bin (1):
- HPP92_006940
